MapMan bin: Cell cycle organisation > cytokinesis > phragmoplast disassembly > Katanin ATP-dependent microtubule severing complex > catalytic component
Species: Oryza sativa ssp. indica
Database: MapMan bin assignment (PLAZA 5.0)
Identifier: 13.4.4.2.1
Parent bin: Cell cycle organisation > cytokinesis > phragmoplast disassembly > Katanin ATP-dependent microtubule severing complex

Genes assigned to this bin (1):
- OsR498G0101775900.01
